1,4-dihydroxy-2-naphthoate biosynthesis in Mycetocola manganoxydans

Class: Quinol/quinone metabolism. Proteins placed by automatic annotation (unreviewed entries).

Sub-pathway: 1,4-dihydroxy-2-naphthoate from chorismate
Step 2 of 7: 2-succinyl-5-enolpyruvyl-6-hydroxy-3-cyclohexene-1-carboxylic-acid synthase (EC 2.2.1.9). Genes: menD (D9V29_12795, A0A3L6ZP92)
  isochorismate + 2-oxoglutarate + H(+) = 5-enolpyruvoyl-6-hydroxy-2-succinyl-cyclohex-3-ene-1-carboxylate + CO2 [RHEA:25593]
Step 4 of 7: o-succinylbenzoate synthase (EC 4.2.1.113). Genes: menC (D9V29_12830, A0A3L6ZLV1)
  (1R,6R)-6-hydroxy-2-succinyl-cyclohexa-2,4-diene-1-carboxylate = 2-succinylbenzoate + H2O [RHEA:10196]
Step 6 of 7: 1,4-dihydroxy-2-naphthoyl-CoA synthase (EC 4.1.3.36). Genes: menB (D9V29_12825, A0A3L6ZLH5)
  2-succinylbenzoyl-CoA + H(+) = 1,4-dihydroxy-2-naphthoyl-CoA + H2O [RHEA:26562]

Not placed at a step:
Other members. Genes: menC (D9V29_02005, A0A3L7A0H2)
